Lipids in Marinibacterium profundimaris 22II1 22F33
Subsystem of EMBL GEMs Marinibacterium profundimaris 22II1 22F33, a genome-scale metabolic model of Marinibacterium profundimaris 22II1 22F33. It holds 6 reactions and 4 genes.
The model file names no subsystems; reactions are grouped by the subsystem or pathway that their identifiers have in BiGG, VMH, KEGG or MetaCyc, so a group may be only a fragment of its pathway.

1. Acetyl CoA C acyltransferase  decanoyl CoA (ACACT5r_1), EC 2.3.1.16
   Acetyl-CoA + Decanoyl CoA <=> 3-Oxododecanoyl-CoA + CoA  (cytosol)

2. Acetyl CoA C acyltransferase  dodecanoyl CoA (ACACT6r_1)
   Acetyl-CoA + Dodecanoyl CoA n C120CoA <=> 3-Oxotetradecanoyl-CoA + CoA  (cytosol)

3. Acyl CoA dehydrogenase  2 methylbutnoyl CoA (ACOAD20), EC 1.3.99.2
   O2 + 2 2-Methylbutanoyl-CoA => 2 H2O + 2 Trans-2-Methylbut-2-enoyl-CoA  (cytosol)
   Genes: WP_088649491.1

4. Acyl CoA dehydrogenase  decanoyl CoA (ACOAD4_1), EC 1.1.1, 1.3.99.3
   NAD+ + Decanoyl CoA <=> Trans-Dec-2-enoyl-CoA + H+ + NADH  (cytosol)
   Genes: WP_035366643.1 or WP_088649491.1

5. Acyl CoA dehydrogenase  dodecanoyl CoA (ACOAD5_1)
   NAD+ + Dodecanoyl CoA n C120CoA <=> H+ + NADH + Trans Dodec 2 enoyl CoA  (cytosol)
   Genes: WP_035366643.1 or WP_088649491.1

6. B-ketoacyl synthetase (n-C14:0) (KAS2), EC 2.3.1.41
   Acetyl-CoA + 17 H+ + 6 Malonyl-CoA + 12 NADPH => 6 CO2 + 7 CoA + 5 H2O + 12 NADP+ + Tetradecanoate (n-C14:0)  (cytosol)
   Genes: WP_088647931.1 and WP_088648461.1

Genes: WP_088649491.1, WP_035366643.1, WP_088647931.1, WP_088648461.1